Phosphate and sulfur in Nocardia brevicatena NBRC 12119
Subsystem of EMBL GEMs Nocardia brevicatena NBRC 12119, a genome-scale metabolic model of Nocardia brevicatena NBRC 12119. It holds 7 reactions and 1 gene.
The model file names no subsystems; reactions are grouped by the subsystem or pathway that their identifiers have in BiGG, VMH, KEGG or MetaCyc, so a group may be only a fragment of its pathway.

1. FMN dependent monooxygenase  ethanesulfonate
   O2 + Ethanesulfonate + Flavin mononucleotide reduced -> Acetaldehyde + FMN + H+ + H2O + Sulfite  (cytosol)
   Genes: WP_040835257.1

2. FmnRD dependent monooxygenase  methanesulfonate
   Methanesulfonate + O2 + Flavin mononucleotide reduced -> Formaldehyde + FMN + H+ + H2O + Sulfite  (cytosol)
   Genes: WP_040835257.1

3. FMN dependent monooxygenase  butanesulfonate
   O2 + Butanesulfonate + Flavin mononucleotide reduced -> Butanal + FMN + H+ + H2O + Sulfite  (cytosol)
   Genes: WP_040835257.1

4. FMN dependent monooxygenase  hexanesulfonate
   O2 + Flavin mononucleotide reduced + Hexanesulfonate -> FMN + H+ + H2O + Sulfite + Hexanal  (cytosol)
   Genes: WP_040835257.1

5. FMN dependent monooxygenase  taurine
   O2 + Taurine + Flavin mononucleotide reduced -> FMN + H+ + H2O + Sulfite + Aminoacetaldehyde  (cytosol)
   Genes: WP_040835257.1

6. FMN dependent monooxygenase  sulfoacetate
   O2 + Flavin mononucleotide reduced + Sulfoacetate -> FMN + Glyoxylate + H+ + H2O + Sulfite  (cytosol)
   Genes: WP_040835257.1

7. FMN dependent monooxygenase  isethionate
   O2 + Flavin mononucleotide reduced + Isethionate -> FMN + Glycolaldehyde + H+ + H2O + Sulfite  (cytosol)
   Genes: WP_040835257.1